Organism: Flavobacterium crocinum. Proteins placed by automatic annotation (unreviewed entries).

Sub-pathway: L-tryptophan from chorismate
Step 2 of 5: anthranilate phosphoribosyltransferase (EC 2.4.2.18). Genes: trpD (HYN56_24080, A0A2S1YSS8)
  N-(5-phospho-beta-D-ribosyl)anthranilate + diphosphate = 5-phospho-alpha-D-ribose 1-diphosphate + anthranilate [RHEA:11768]
Step 3 of 5: phosphoribosylanthranilate isomerase (EC 5.3.1.24). Genes: trpF (HYN56_24090, A0A2S1YSS9)
  N-(5-phospho-beta-D-ribosyl)anthranilate = 1-(2-carboxyphenylamino)-1-deoxy-D-ribulose 5-phosphate [RHEA:21540]
Step 4 of 5: indole-3-glycerol-phosphate synthase (EC 4.1.1.48). Genes: trpC (HYN56_24085, A0A2S1YSQ1)
  1-(2-carboxyphenylamino)-1-deoxy-D-ribulose 5-phosphate + H(+) = (1S,2R)-1-C-(indol-3-yl)glycerol 3-phosphate + CO2 + H2O [RHEA:23476]
Step 5 of 5: tryptophan synthase (EC 4.2.1.20). Genes: trpA (HYN56_24105, A0A2S1YSP9), trpB (HYN56_24095, A0A2S1YT11)
  (1S,2R)-1-C-(indol-3-yl)glycerol 3-phosphate + L-serine = D-glyceraldehyde 3-phosphate + L-tryptophan + H2O [RHEA:10532]

Pathway: L-tryptophan biosynthesis (amino-acid biosynthesis) in Flavobacterium crocinum.
